Cholesterol biosynthesis in Serilophus lunatus

Class: Steroid biosynthesis. Proteins placed by automatic annotation (unreviewed entries).

Member: diphosphomevalonate decarboxylase (EC 4.1.1.33). Genes: Mvd (SERLUN_R07315, A0A7L1CV17)
  (R)-5-diphosphomevalonate + ATP = isopentenyl diphosphate + ADP + CO2 + phosphate [RHEA:23732]
Member: 7-dehydrocholesterol reductase (EC 1.3.1.21). Genes: Dhcr7 (SERLUN_R14220, A0A7L1DG40)
  cholesterol + NADP(+) = 7-dehydrocholesterol + NADPH + H(+) [RHEA:23984]
  7-dehydrodesmosterol + NADPH + H(+) = desmosterol + NADP(+) [RHEA:46740]
Member: Delta(14)-sterol reductase (EC 1.3.1.70). Genes: Lbr (SERLUN_R00616, A0A7L1D253)
  4,4-dimethyl-8,14-cholestadien-3beta-ol + NADPH + H(+) = 4,4-dimethyl-5alpha-cholest-8-en-3beta-ol + NADP(+) [RHEA:46812]
  4,4-dimethyl-5alpha-cholesta-8,24-dien-3beta-ol + NADP(+) = 4,4-dimethyl-5alpha-cholesta-8,14,24-trien-3beta-ol + NADPH + H(+) [RHEA:18561]
  5alpha-cholest-8,14-dien-3beta-ol + NADPH + H(+) = 5alpha-cholest-8-en-3beta-ol + NADP(+) [RHEA:46456]
